One subsystem of Roseitalea-porphyridii (paromita98/RECONSTRUCTION-OF-GENOME-SCALE-METABOLIC-MODEL), a genome-scale metabolic model of Roseitalea porphyridii: 7 reactions and 1 gene.

reaction | equation | compartment | EC | gene rule | PMID
ATP:FMN adenylyltransferase | ATP + FMN <-> PPi + FAD | cytosol | 2.7.7.2 | - | -
2,5-Diamino-6-hydroxy-4-(5-phosphoribosylamino)-pyrimidine 2-aminohydrolase | H2O + H+ + 2,5-Diamino-6-(5'-phosphoribosylamino)-4-pyrimidineone -> NH3 + 5-Amino-6--5-phosphoribosylaminouracil | cytosol | 3.5.4.26 | - | -
D-ribulose 5-phosphate formate-lyase (L-3,4-dihydroxybutan-2-one 4-phosphate-forming) | D-Ribulose5-phosphate -> H+ + Formate + 3-4-dihydroxy-2-butanone4-phosphate | cytosol | 4.1.99.12 | NZ_CP036532_1_986437_985370 | -
5-amino-6-(D-ribitylamino)uracil butanedionetransferase | 4--1-D-Ribitylamino-5-aminouracil + 3-4-dihydroxy-2-butanone4-phosphate <-> 2 H2O + Phosphate + H+ + 6-7-Dimethyl-8--1-D-ribityllumazine | cytosol | 2.5.1.78 | - | -
6,7-Dimethyl-8-(1-D-ribityl)lumazine:6,7-dimethyl-8-(1-D-ribityl)lumazine 2,3-butanediyltransferase | H+ + 2 6-7-Dimethyl-8--1-D-ribityllumazine -> Riboflavin + 4--1-D-Ribitylamino-5-aminouracil | cytosol | 2.5.1.9 | - | -
2,5-diamino-6-ribitylamino-4(3H)-pyrimidinone 5'-phosphate deaminase | H2O + H+ + 2,5-diamino-6-ribitylamino-4(3H)-pyrimidinone 5'-phosphate -> NH3 + 5-Amino-6--5-phosphoribitylaminouracil | cytosol | 3.5.4.26 | - | -
pyrimidine phosphatase | H2O + 5-Amino-6--5-phosphoribitylaminouracil -> Phosphate + 4--1-D-Ribitylamino-5-aminouracil | cytosol | 3.1.3.104 | - | -

Subsystem: flavin biosynthesis II (archaea)